FMN biosynthesis in Alkalilimnicola ehrlichii

Class: Cofactor biosynthesis. Proteins placed by automatic annotation (unreviewed entries).

Sub-pathway: FMN from riboflavin (ATP route)
Step 1 of 1: riboflavin kinase (EC 2.7.1.26); FAD synthase (EC 2.7.7.2). Genes: CAL65_08420 (A0A3E0X183)
  riboflavin + ATP = FMN + ADP + H(+) [RHEA:14357]
  FMN + ATP + H(+) = FAD + diphosphate [RHEA:17237]
